Organism: Rhodoferax lacus. Proteins placed by automatic annotation (unreviewed entries).

Member: ferredoxin:protochlorophyllide reductase (ATP-dependent) (EC 1.3.7.7). Genes: bchN (DIC66_11255, A0A3E1RCP9), bchB (DIC66_11250, A0A3E1RDF4), bchL (DIC66_11240, A0A3E1REM4)
  chlorophyllide a + oxidized 2[4Fe-4S]-[ferredoxin] + 2 ADP + 2 phosphate = protochlorophyllide a + reduced 2[4Fe-4S]-[ferredoxin] + 2 ATP + 2 H2O [RHEA:28202]
Member: magnesium-protoporphyrin IX monomethyl ester (oxidative) cyclase (EC 1.14.13.81). Genes: acsF (DIC66_11210, A0A3E1RER8)
  Mg-protoporphyrin IX 13-monomethyl ester + 3 NADPH + 3 O2 + 2 H(+) = 3,8-divinyl protochlorophyllide a + 3 NADP(+) + 5 H2O [RHEA:33235]

Pathway: bacteriochlorophyll biosynthesis (light-independent) (porphyrin-containing compound metabolism) in Rhodoferax lacus.
